Organism: Carpinus fangiana
Source: MapMan bin assignment (PLAZA 5.0)

Genes assigned to this bin (2):
- Cfa008897
- Cfa019298

MapMan bin: Vesicle trafficking > post-Golgi trafficking > target membrane fusion > membrane fusion complexes > Qbc-type SNARE components > SNAP25-group component
Identifier: 22.3.5.1.3.1
Parent bin: Vesicle trafficking > post-Golgi trafficking > target membrane fusion > membrane fusion complexes > Qbc-type SNARE components
